Nitrate reduction (assimilation) in Antrihabitans stalactiti

Class: Nitrogen metabolism. Proteins placed by automatic annotation (unreviewed entries).

Member: assimilatory sulfite reductase (ferredoxin) (EC 1.8.7.1). Genes: nirB (FGL95_13320, A0A848KAY2), FGL95_26945 (A0A848KP06)
  hydrogen sulfide + 6 oxidized [2Fe-2S]-[ferredoxin] + 3 H2O = sulfite + 6 reduced [2Fe-2S]-[ferredoxin] + 7 H(+) [RHEA:23132]
